Organism: Fusarium coffeatum. Proteins placed by automatic annotation (unreviewed entries).

Other members. Genes: FIESC28_06772 (A0A366RID0)

Pathway: S-adenosylmethioninamine biosynthesis (amine and polyamine biosynthesis) in Fusarium coffeatum.
